MapMan bin: Protein translocation > endoplasmic reticulum > co-translational insertion system > Sec61 subcomplex > subunit beta
Species: Magnolia biondii
Database: MapMan bin assignment (PLAZA 5.0)
Identifier: 23.3.1.3.2
Parent bin: Protein translocation > endoplasmic reticulum > co-translational insertion system > Sec61 subcomplex

Genes assigned to this bin (5):
- MBI01_g16591_MAGBIO
- MBI04_g12185_MAGBIO
- MBI12_g31227_MAGBIO
- MBI12_g31231_MAGBIO
- MBI15_g00076_MAGBIO
